Mitochondrial fatty acid beta-oxidation in Campylorhamphus procurvoides

Class: Lipid metabolism. Proteins placed by automatic annotation (unreviewed entries).

Member: long-chain-acyl-CoA dehydrogenase (EC 1.3.8.8). Genes: Acadl (CAMPRO_R06805, A0A851MG53)
  hexanoyl-CoA + oxidized [electron-transfer flavoprotein] + H(+) = (2E)-hexenoyl-CoA + reduced [electron-transfer flavoprotein] [RHEA:43464]
  oxidized [electron-transfer flavoprotein] + hexadecanoyl-CoA + H(+) = (2E)-hexadecenoyl-CoA + reduced [electron-transfer flavoprotein] [RHEA:43448]
  tetradecanoyl-CoA + oxidized [electron-transfer flavoprotein] + H(+) = (2E)-tetradecenoyl-CoA + reduced [electron-transfer flavoprotein] [RHEA:47316]
  dodecanoyl-CoA + oxidized [electron-transfer flavoprotein] + H(+) = (2E)-dodecenoyl-CoA + reduced [electron-transfer flavoprotein] [RHEA:47296]
  decanoyl-CoA + oxidized [electron-transfer flavoprotein] + H(+) = (2E)-decenoyl-CoA + reduced [electron-transfer flavoprotein] [RHEA:48176]
  octanoyl-CoA + oxidized [electron-transfer flavoprotein] + H(+) = (2E)-octenoyl-CoA + reduced [electron-transfer flavoprotein] [RHEA:48180]
  a long-chain 2,3-saturated fatty acyl-CoA + oxidized [electron-transfer flavoprotein] + H(+) = a long-chain (2E)-enoyl-CoA + reduced [electron-transfer flavoprotein] [RHEA:17721]
  oxidized [electron-transfer flavoprotein] + (9Z)-octadecenoyl-CoA + H(+) = (2E,9Z)-octadecadienoyl-CoA + reduced [electron-transfer flavoprotein] [RHEA:47300]
  eicosanoyl-CoA + oxidized [electron-transfer flavoprotein] + H(+) = (2E)-eicosenoyl-CoA + reduced [electron-transfer flavoprotein] [RHEA:47236]
  octadecanoyl-CoA + oxidized [electron-transfer flavoprotein] + H(+) = (2E)-octadecenoyl-CoA + reduced [electron-transfer flavoprotein] [RHEA:47240]
  (5Z)-tetradecenoyl-CoA + oxidized [electron-transfer flavoprotein] + H(+) = (2E,5Z)-tetradecadienoyl-CoA + reduced [electron-transfer flavoprotein] [RHEA:47448]
  docosanoyl-CoA + oxidized [electron-transfer flavoprotein] + H(+) = (2E)-docosenoyl-CoA + reduced [electron-transfer flavoprotein] [RHEA:47228]
  tetracosanoyl-CoA + oxidized [electron-transfer flavoprotein] + H(+) = (2E)-tetracosenoyl-CoA + reduced [electron-transfer flavoprotein] [RHEA:47232]
Member: medium-chain acyl-CoA dehydrogenase (EC 1.3.8.7). Genes: Acadm_1 (CAMPRO_R09937, A0A851NBV0)
  hexanoyl-CoA + oxidized [electron-transfer flavoprotein] + H(+) = (2E)-hexenoyl-CoA + reduced [electron-transfer flavoprotein] [RHEA:43464]
  tetradecanoyl-CoA + oxidized [electron-transfer flavoprotein] + H(+) = (2E)-tetradecenoyl-CoA + reduced [electron-transfer flavoprotein] [RHEA:47316]
  oxidized [electron-transfer flavoprotein] + hexadecanoyl-CoA + H(+) = (2E)-hexadecenoyl-CoA + reduced [electron-transfer flavoprotein] [RHEA:43448]
  dodecanoyl-CoA + oxidized [electron-transfer flavoprotein] + H(+) = (2E)-dodecenoyl-CoA + reduced [electron-transfer flavoprotein] [RHEA:47296]
  a medium-chain 2,3-saturated fatty acyl-CoA + oxidized [electron-transfer flavoprotein] + H(+) = a medium-chain (2E)-enoyl-CoA + reduced [electron-transfer flavoprotein] [RHEA:14477]
  pentanoyl-CoA + oxidized [electron-transfer flavoprotein] + H(+) = (2E)-pentenoyl-CoA + reduced [electron-transfer flavoprotein] [RHEA:43456]
  decanoyl-CoA + oxidized [electron-transfer flavoprotein] + H(+) = (2E)-decenoyl-CoA + reduced [electron-transfer flavoprotein] [RHEA:48176]
  octanoyl-CoA + oxidized [electron-transfer flavoprotein] + H(+) = (2E)-octenoyl-CoA + reduced [electron-transfer flavoprotein] [RHEA:48180]
